Regulon: maker-scaffold02275-augustus-gene-0.16 targets (part 23 of 24)
Species: Castanea mollissima
Database: PlantRegMap

Genes with the motif in their promoter, continued:
augustus_masked-scaffold03263-abinit-gene-0.0, g53675, maker-scaffold13949-snap-gene-0.5, g16446, g56405, g78703, g51554, g54495, maker-scaffold19007-augustus-gene-0.4, g35973, g42231, g9452, snap_masked-scaffold00950-abinit-gene-0.26, maker-scaffold04663-snap-gene-0.15, g55394, g27105, g32369, g34910, maker-scaffold17937-snap-gene-0.6, g68910, maker-scaffold00510-snap-gene-1.28, maker-scaffold07247-augustus-gene-0.8, maker-scaffold00034-augustus-gene-2.7, maker-scaffold03656-snap-gene-0.18, g24350,
g189, g44796, g29660, maker-scaffold08431-augustus-gene-0.10, g13711, g49527, maker-scaffold02662-augustus-gene-0.22, maker-scaffold22984-snap-gene-0.3, g72475, maker-scaffold05763-snap-gene-0.14, g22175, maker-scaffold24816-augustus-gene-0.1, g18394, g50608, g69969, maker-scaffold00314-augustus-gene-0.32, g11788, g63087, g57689, maker-scaffold03830-augustus-gene-0.16, g10433, maker-scaffold07326-augustus-gene-0.11, g37702, g48981, maker-scaffold03161-snap-gene-0.20,
maker-scaffold09233-augustus-gene-0.11, g17170, g7538, g21225, maker-scaffold04250-snap-gene-0.25, maker-scaffold00013-augustus-gene-0.31, g28354, g23079, augustus_masked-scaffold02500-abinit-gene-0.2, maker-scaffold22247-augustus-gene-0.4, g59954, g2696, maker-scaffold03350-snap-gene-0.23, augustus_masked-scaffold00498-abinit-gene-0.0, g43441, g67024, g35402, g1720, g58982, g29787, augustus_masked-scaffold11225-abinit-gene-0.0, augustus_masked-scaffold12325-abinit-gene-0.2, g18449, g36254, g38081,
g8786, g61363, g21677, maker-scaffold09645-snap-gene-0.10, maker-scaffold11263-augustus-gene-0.3, maker-scaffold19066-snap-gene-0.4, g8834, augustus_masked-scaffold21296-abinit-gene-0.0, g34942, maker-scaffold05208-snap-gene-0.13, maker-scaffold05292-snap-gene-0.13, g59797, g5762, g46756, g40378, g59395, augustus_masked-scaffold13700-abinit-gene-0.0, g22725, augustus_masked-scaffold05895-abinit-gene-0.0, maker-scaffold05293-augustus-gene-0.10, g73383, maker-scaffold06057-snap-gene-0.13, maker-scaffold14878-augustus-gene-0.4, maker-scaffold00330-snap-gene-0.43, augustus_masked-scaffold11337-abinit-gene-0.0,
g3091, g47946, g18669, g24904, maker-scaffold34263-snap-gene-0.2, maker-scaffold01154-snap-gene-0.40, maker-scaffold12637-snap-gene-0.11, g61242, g73901, g31775, g68626, g18567, g27342, maker-scaffold00094-snap-gene-0.28, maker-scaffold09101-snap-gene-0.12, maker-scaffold00698-augustus-gene-0.35, maker-scaffold16573-snap-gene-0.4, g42711, maker-scaffold04094-augustus-gene-0.12, g44999, g5650, augustus_masked-scaffold02217-abinit-gene-0.2, g36033, maker-scaffold00094-snap-gene-1.46, maker-scaffold00147-snap-gene-1.33,
maker-scaffold01512-snap-gene-0.32, maker-scaffold01116-augustus-gene-0.33, g30979, g3359, g12870, augustus_masked-scaffold01960-abinit-gene-0.3, g40092, augustus_masked-scaffold07595-abinit-gene-0.1, g931, augustus_masked-scaffold06833-abinit-gene-0.1, maker-scaffold10562-snap-gene-0.4, maker-scaffold14946-snap-gene-0.6, maker-scaffold16171-snap-gene-0.4, augustus_masked-scaffold01196-abinit-gene-0.0, g45562, g8859, g22454, maker-scaffold01097-snap-gene-0.41, g61776, g48451, g55945, maker-scaffold04988-snap-gene-0.22, g53128, g75714, g52106,
g56714, augustus_masked-scaffold00682-abinit-gene-0.12, maker-scaffold09053-augustus-gene-0.10, g23541, g19379, g42099, g17833, g58309, g41821, maker-scaffold09006-snap-gene-0.12, g50481, g38124, g34308, g15691, g42676, g63251, maker-scaffold01180-augustus-gene-0.32, maker-scaffold04382-augustus-gene-0.16, maker-scaffold20437-augustus-gene-0.2, maker-scaffold04374-snap-gene-0.16, g51884, maker-scaffold34441-snap-gene-0.2, maker-scaffold01035-snap-gene-0.37, g50393, g24063,
maker-scaffold00085-snap-gene-1.45, maker-scaffold02027-augustus-gene-0.35, augustus_masked-scaffold00093-abinit-gene-0.0, maker-scaffold06893-snap-gene-0.17, augustus_masked-scaffold10363-abinit-gene-0.1, g51802, g68981, g60006, g60529, g71308, maker-scaffold00707-snap-gene-0.42, maker-scaffold00379-augustus-gene-1.17, maker-scaffold05351-augustus-gene-0.9, maker-scaffold11948-snap-gene-0.9, maker-scaffold34989-augustus-gene-0.0, g38875, snap_masked-scaffold00237-abinit-gene-0.20, maker-scaffold03763-augustus-gene-0.19, maker-scaffold02883-augustus-gene-0.24, maker-scaffold00022-snap-gene-0.42, g6811, g49506, g44757, g40240, g12237,
g27104, g44233, g76878, g40936, g49310, g57791, g68732, g8926, g45844, g56517, maker-scaffold05435-snap-gene-0.20, maker-scaffold02402-snap-gene-0.20, maker-scaffold01276-augustus-gene-0.31, g33672, g56844, maker-scaffold05185-augustus-gene-0.7, g23236, maker-scaffold00492-snap-gene-1.9, g22677, g24654, maker-scaffold09335-snap-gene-0.11, g5051, g44995, maker-scaffold00791-snap-gene-0.38, augustus_masked-scaffold03083-abinit-gene-0.13,
g2630, snap_masked-scaffold07301-abinit-gene-0.7, g70198, snap_masked-scaffold14234-abinit-gene-0.2, g33497, maker-scaffold01190-augustus-gene-0.30, maker-scaffold06641-augustus-gene-0.10, g59706, augustus_masked-scaffold00745-abinit-gene-0.11, maker-scaffold02936-snap-gene-0.19, maker-scaffold05179-augustus-gene-0.16, augustus_masked-scaffold18433-abinit-gene-0.0, g33592, g8269, g36402, g56698, g43581, g36258, g20921, g71440, augustus_masked-scaffold02527-abinit-gene-0.2, g36398, maker-scaffold01400-augustus-gene-0.25, maker-scaffold01008-augustus-gene-0.41, maker-scaffold00505-snap-gene-1.12,
g3898, maker-scaffold02677-snap-gene-0.24, g41541, g12120, snap_masked-scaffold28238-abinit-gene-0.3, maker-scaffold03715-snap-gene-0.14, maker-scaffold08208-snap-gene-0.12, g5353, g76375, g13255, g26849, maker-scaffold01142-snap-gene-0.32, maker-scaffold05856-snap-gene-0.19, g12721, g44903, g62425, g39343, g31184, snap_masked-scaffold09259-abinit-gene-0.4, g30130, g13235, g21512, maker-scaffold08584-augustus-gene-0.14, maker-scaffold19317-snap-gene-0.7, snap_masked-scaffold00449-abinit-gene-0.33,
g1363, maker-scaffold11447-augustus-gene-0.9, g13034, maker-scaffold00999-augustus-gene-0.29, maker-scaffold08205-augustus-gene-0.12, g46894, maker-scaffold05708-snap-gene-0.14, maker-scaffold00135-augustus-gene-1.31, maker-scaffold24846-augustus-gene-0.0, g35684, augustus_masked-scaffold05591-abinit-gene-0.0, g65299, g7554, maker-scaffold07459-snap-gene-0.9, maker-scaffold05199-snap-gene-0.27, maker-scaffold03620-snap-gene-0.17, maker-scaffold12479-augustus-gene-0.1, maker-scaffold04957-augustus-gene-0.18, g53525, maker-scaffold05064-augustus-gene-0.15, augustus_masked-scaffold04702-abinit-gene-0.3, snap_masked-scaffold11247-abinit-gene-0.3, g14266, g27632, maker-scaffold02532-snap-gene-0.30,
g48, augustus_masked-scaffold00519-abinit-gene-0.0, g16351, g16874, g11699, maker-scaffold08313-snap-gene-0.12, g77698, g29032, g37627, maker-scaffold06654-augustus-gene-0.8, maker-scaffold04375-snap-gene-0.19, g36559, g36662, maker-scaffold00738-augustus-gene-0.31, maker-scaffold06876-augustus-gene-0.8, augustus_masked-scaffold03302-abinit-gene-0.4, maker-scaffold03963-snap-gene-0.22, g54555, g512, g3891, augustus_masked-scaffold00214-abinit-gene-1.0, g74592, maker-scaffold16379-augustus-gene-0.2, maker-scaffold00211-augustus-gene-0.41, maker-scaffold10802-augustus-gene-0.7,
g67307, g18168, augustus_masked-scaffold07068-abinit-gene-0.1, g26229, g60695, g53528, g52894, g62520, g20101, g17282, g71923, g21707, maker-scaffold01900-snap-gene-0.43, g17727, maker-scaffold06140-augustus-gene-0.11, maker-scaffold09901-snap-gene-0.9, g13413, g55300, maker-scaffold05409-snap-gene-0.16, snap_masked-scaffold00489-abinit-gene-0.26, g62187, g59219, maker-scaffold12325-snap-gene-0.10, g336, g61570,
g78639, snap_masked-scaffold00486-abinit-gene-0.18, g62938, maker-scaffold08760-augustus-gene-0.10, g47231, maker-scaffold09274-snap-gene-0.4, maker-scaffold01515-augustus-gene-0.25, augustus_masked-scaffold04623-abinit-gene-0.2, maker-scaffold01073-augustus-gene-0.29, maker-scaffold09228-snap-gene-0.11, g12884, g6807, maker-scaffold12485-augustus-gene-0.4, augustus_masked-scaffold02601-abinit-gene-0.2, g32700, augustus_masked-scaffold00908-abinit-gene-0.1, g38111, g45811, g68270, g7720, maker-scaffold15704-augustus-gene-0.2, snap_masked-scaffold08344-abinit-gene-0.6, maker-scaffold12163-snap-gene-0.5, g33658, maker-scaffold00120-snap-gene-1.41,
g62661, augustus_masked-scaffold02586-abinit-gene-0.8, g58526, g44000, g3583, g46106, g51728, g51787, maker-scaffold08652-augustus-gene-0.19, maker-scaffold12582-augustus-gene-0.3, g14121, maker-scaffold02279-augustus-gene-0.32, g32942, g53503, g52398, maker-scaffold08701-snap-gene-0.6, g62471, g1937, maker-scaffold03107-augustus-gene-0.18, augustus_masked-scaffold00801-abinit-gene-0.16, maker-scaffold24171-snap-gene-0.3, maker-scaffold20687-augustus-gene-0.3, g12102, g4190, g66820,
g65012, g24043, maker-scaffold03730-snap-gene-0.15, augustus_masked-scaffold03687-abinit-gene-0.3, augustus_masked-scaffold01142-abinit-gene-0.10, maker-scaffold00024-snap-gene-1.54, g60062, snap_masked-scaffold15802-abinit-gene-0.2, g44514, maker-scaffold00446-augustus-gene-0.28, snap_masked-scaffold36046-abinit-gene-0.1, g54923, g19516, g6867, g13585, maker-scaffold09880-snap-gene-0.6, g59859, g46190, maker-scaffold00890-augustus-gene-0.34, maker-scaffold00930-snap-gene-0.36, g30936, maker-scaffold01020-snap-gene-0.40, g69452, g44725, g7505,
g34876, g66583, g57086, g14242, maker-scaffold01357-augustus-gene-0.48, g70029, g44377, maker-scaffold12392-snap-gene-0.7, maker-scaffold05968-snap-gene-0.15, g30573, g66970, g56578, g62828, g12973, g36666, g48623, g60333, snap_masked-scaffold01740-abinit-gene-0.14, maker-scaffold07815-augustus-gene-0.8, augustus_masked-scaffold10997-abinit-gene-0.0, g8103, g27663, g5341, g68697, g51656,
maker-scaffold07649-augustus-gene-0.9, g7731, maker-scaffold01741-snap-gene-0.23, g21110, g35527, g9320, g15484, g2067, maker-scaffold00065-augustus-gene-0.26, g28616, g31243, g45463, snap_masked-scaffold00225-abinit-gene-0.27, g50888, g39235, g65452, g10841, g11862, g44471, g16909, maker-scaffold01064-snap-gene-0.47, augustus_masked-scaffold10583-abinit-gene-0.1, g25584, maker-scaffold08812-snap-gene-0.11, g14641,
g18696, snap_masked-scaffold13585-abinit-gene-0.7, maker-scaffold00145-snap-gene-0.33, augustus_masked-scaffold02682-abinit-gene-0.7, maker-scaffold04986-snap-gene-0.14, g17988, g17599, maker-scaffold00030-snap-gene-0.43, maker-scaffold15916-snap-gene-0.5, maker-scaffold01746-augustus-gene-0.17, g24753, maker-scaffold03088-augustus-gene-0.16, g4612, g3913, g46480, g18834, maker-scaffold02568-snap-gene-0.39, g30002, maker-scaffold00726-snap-gene-0.29, g71929, augustus_masked-scaffold21275-abinit-gene-0.0, augustus_masked-scaffold06181-abinit-gene-0.6, g197, g5332, maker-scaffold01267-augustus-gene-0.32,
maker-scaffold03609-snap-gene-0.18, snap_masked-scaffold17794-abinit-gene-0.4, maker-scaffold02256-snap-gene-0.31, maker-scaffold00219-snap-gene-0.36, g54679, maker-scaffold04863-augustus-gene-0.19, g65712, maker-scaffold24584-snap-gene-0.3, g1173, g66092, augustus_masked-scaffold03419-abinit-gene-0.5, snap_masked-scaffold03265-abinit-gene-0.18, g29682, g27062, maker-scaffold05099-snap-gene-0.17, g36308, g9277, maker-scaffold02244-snap-gene-0.24, g41028, g4214, g41249, g21783, g6644, g48178, g39683,
g7654, g49551, g22452, augustus_masked-scaffold01395-abinit-gene-0.0, g56493, g25316, maker-scaffold02888-snap-gene-0.20, g9111, g47890, maker-scaffold03277-augustus-gene-0.21, maker-scaffold02248-snap-gene-0.37, g26615, maker-scaffold07009-augustus-gene-0.21, g11893, maker-scaffold05939-augustus-gene-0.17, augustus_masked-scaffold07604-abinit-gene-0.0, maker-scaffold11891-augustus-gene-0.5, g23676, augustus_masked-scaffold05631-abinit-gene-0.6, g54449, snap_masked-scaffold01215-abinit-gene-0.30, g12867, augustus_masked-scaffold02724-abinit-gene-0.0, augustus_masked-scaffold04061-abinit-gene-0.1, augustus_masked-scaffold17491-abinit-gene-0.1,
maker-scaffold35409-snap-gene-0.2, maker-scaffold02875-augustus-gene-0.20, augustus_masked-scaffold14522-abinit-gene-0.1, maker-scaffold09105-augustus-gene-0.4, g27343, g49035, g35181, g58448, g58379, maker-scaffold04604-snap-gene-0.23, maker-scaffold09738-snap-gene-0.10, g15589, g286, maker-scaffold10476-snap-gene-0.8, g18536, maker-scaffold05340-augustus-gene-0.11, g74871, g27143, g28352, g66858, g2353, maker-scaffold01646-augustus-gene-0.31, g28804, g37486, g21821,
g19436, g18313, g29650, g31000, g48822, g19823, g8654, g33656, augustus_masked-scaffold20855-abinit-gene-0.0, g17465, maker-scaffold01946-snap-gene-0.44, g72741, maker-scaffold08575-augustus-gene-0.6, maker-scaffold00069-augustus-gene-1.60, g64079, g3577, maker-scaffold03052-augustus-gene-0.22, g6709, g735, g22483, g34057, g1607, g63226, g12290, maker-scaffold08959-augustus-gene-0.4,
maker-scaffold26698-augustus-gene-0.2, g21737, g17700, g21250, snap_masked-scaffold02286-abinit-gene-0.18, g15845, snap_masked-scaffold10667-abinit-gene-0.4, maker-scaffold02975-augustus-gene-0.24, g60770, augustus_masked-scaffold00037-abinit-gene-0.7, maker-scaffold00325-snap-gene-1.26, g10815, augustus_masked-scaffold16270-abinit-gene-0.0, augustus_masked-scaffold06027-abinit-gene-0.3, augustus_masked-scaffold08495-abinit-gene-0.0, g43808, g15686, maker-scaffold00655-augustus-gene-0.52, maker-scaffold18644-augustus-gene-0.2, g57565, g13795, g16249, maker-scaffold11979-snap-gene-0.9, augustus_masked-scaffold07922-abinit-gene-0.3, g34467,
g75362, g30985, g21197, g72630, g5796, g55643, maker-scaffold15870-augustus-gene-0.6, maker-scaffold16093-augustus-gene-0.4, g1961, g64380, g53274, maker-scaffold07501-augustus-gene-0.11, g13570, g67433, g6932, g43092, maker-scaffold06601-snap-gene-0.7, g11760, g49258, g49559, g25612, g52148, augustus_masked-scaffold02244-abinit-gene-0.3, maker-scaffold15053-augustus-gene-0.4, g61008,
g53139, augustus_masked-scaffold00396-abinit-gene-0.8, g22320, maker-scaffold22601-augustus-gene-0.2, g68684, maker-scaffold15901-snap-gene-0.6, augustus_masked-scaffold15802-abinit-gene-0.0, g38710, augustus_masked-scaffold18350-abinit-gene-0.1, maker-scaffold04453-augustus-gene-0.15, g18625, augustus_masked-scaffold02582-abinit-gene-0.8, maker-scaffold00198-snap-gene-1.29, g32580, g31349, g54412, maker-scaffold08370-augustus-gene-0.10, maker-scaffold00412-augustus-gene-0.28, maker-scaffold03225-augustus-gene-0.17, g17103, maker-scaffold02592-snap-gene-0.18, maker-scaffold00653-augustus-gene-0.44, maker-scaffold00917-augustus-gene-0.34, maker-scaffold05629-snap-gene-0.14, g41954,
maker-scaffold04005-augustus-gene-0.15, maker-scaffold00040-snap-gene-2.15, augustus_masked-scaffold09595-abinit-gene-0.5, maker-scaffold02307-augustus-gene-0.30, g52440, g73732, g32447, maker-scaffold00983-snap-gene-0.43, g11111, g60909, maker-scaffold06221-augustus-gene-0.6, maker-scaffold06670-snap-gene-0.21, g62421, g40880, g79371, maker-scaffold05457-augustus-gene-0.13, maker-scaffold37448-snap-gene-0.1, g6011, g49642, maker-scaffold01727-augustus-gene-0.36, g30474, g41848, g36738, g615, g26624,
g1532, snap_masked-scaffold09632-abinit-gene-0.3, g24917, maker-scaffold01459-snap-gene-0.19, g30982, g55391, g58576, g79640, g22732, g17983, g27295, g70223, g31476, maker-scaffold02525-snap-gene-0.18, maker-scaffold13599-augustus-gene-0.2, g13382, g31390, maker-scaffold01741-augustus-gene-0.21, augustus_masked-scaffold00545-abinit-gene-0.2, g66670, g70761, g64168, maker-scaffold02839-snap-gene-0.25, g71272, maker-scaffold01684-snap-gene-0.33,
g59933, maker-scaffold09409-augustus-gene-0.6, g71480, augustus_masked-scaffold03265-abinit-gene-0.0, g67705, maker-scaffold03088-snap-gene-0.21, g39184, g36591, g26862, augustus_masked-scaffold17947-abinit-gene-0.1, augustus_masked-scaffold05949-abinit-gene-0.8, g14438, augustus_masked-scaffold17028-abinit-gene-0.1, g78744, g45585, g6838, g38344, g6441, maker-scaffold00417-augustus-gene-0.26, g51546, g51035, g7084, g51914, g49756, g58776,
g17532, snap_masked-scaffold08034-abinit-gene-0.8, g8243, g35875, g33190, maker-scaffold20880-augustus-gene-0.6, g56234, g3258, g49717, maker-scaffold09121-snap-gene-0.16, g16178, g43010, g36944, g43154, g73594, maker-scaffold04300-snap-gene-0.28, g59418, maker-scaffold00418-snap-gene-1.11, g10228, g34158, g20610, maker-scaffold01657-snap-gene-0.23, g65045, g24605, g34649,
g73255, g37608, g70611, g78255, g70145, augustus_masked-scaffold00484-abinit-gene-0.4, maker-scaffold10686-snap-gene-0.10, g36445, g39790, snap_masked-scaffold02861-abinit-gene-0.6, g33178, g17455, g71694, maker-scaffold09164-augustus-gene-0.13, g46083, g49619, g1129, maker-scaffold18383-snap-gene-0.4, g38029, g22673, g65887, augustus_masked-scaffold27915-abinit-gene-0.0, augustus_masked-scaffold11610-abinit-gene-0.1, g50289, g62677,
g41855, maker-scaffold17909-snap-gene-0.5, snap_masked-scaffold06695-abinit-gene-0.7, g25837, g54201, g47206, g8167, maker-scaffold05880-snap-gene-0.11, g21965, g59535, g9477, snap_masked-scaffold04596-abinit-gene-0.13, g7602, maker-scaffold27735-snap-gene-0.3, augustus_masked-scaffold00084-abinit-gene-1.17, g61344, g28358, augustus_masked-scaffold15667-abinit-gene-0.0, g33402, maker-scaffold00564-snap-gene-0.31, g29217, augustus_masked-scaffold05530-abinit-gene-0.5, g68658, g34953, maker-scaffold06343-snap-gene-0.11,
maker-scaffold06607-augustus-gene-0.12, maker-scaffold00268-augustus-gene-0.38, g14526, g39174, g41744, g69862, g15608, g42927, augustus_masked-scaffold04349-abinit-gene-0.2, g57321, g35898, maker-scaffold09507-augustus-gene-0.6, maker-scaffold00391-augustus-gene-0.45, augustus_masked-scaffold03515-abinit-gene-0.4, g29390, g46932, g64537, g19601, augustus_masked-scaffold07322-abinit-gene-0.4, g62665, g59704, augustus_masked-scaffold15438-abinit-gene-0.0, maker-scaffold14565-augustus-gene-0.4, g16177, g52016,
g37346, maker-scaffold02371-snap-gene-0.12, g13904, g23427, g65698, g61461, g27103, g45431, augustus_masked-scaffold19728-abinit-gene-0.0, g57929, maker-scaffold00076-snap-gene-1.50, snap_masked-scaffold00910-abinit-gene-0.27, g50536, augustus_masked-scaffold07382-abinit-gene-0.5, maker-scaffold04041-snap-gene-0.21, g43284, g26235, g30706, g77061, g47087, g24711, augustus_masked-scaffold09740-abinit-gene-0.0, augustus_masked-scaffold00840-abinit-gene-0.4, g4533, g67382,
g21703, augustus_masked-scaffold07962-abinit-gene-0.3, maker-scaffold11116-augustus-gene-0.5, g57058, g45158, g62888, g4111, g41985, g19297, g72963, maker-scaffold03715-snap-gene-0.15, maker-scaffold05305-snap-gene-0.20, maker-scaffold03813-augustus-gene-0.19, g54454, g28627, g17335, augustus_masked-scaffold01342-abinit-gene-0.7, maker-scaffold05767-augustus-gene-0.19, g8428, g11984, maker-scaffold11324-snap-gene-0.10, g38900, maker-scaffold00203-snap-gene-1.20, g57750, g75515,
augustus_masked-scaffold01744-abinit-gene-0.11, snap_masked-scaffold00716-abinit-gene-0.26, g11688, augustus_masked-scaffold17430-abinit-gene-0.0, augustus_masked-scaffold15653-abinit-gene-0.0, g54841, maker-scaffold02487-augustus-gene-0.19, snap_masked-scaffold07256-abinit-gene-0.6, snap_masked-scaffold00536-abinit-gene-0.28, maker-scaffold13459-augustus-gene-0.7, g7813, g24182, g38168, g25405, maker-scaffold31422-augustus-gene-0.2, g71640, maker-scaffold02860-snap-gene-0.29, maker-scaffold02370-snap-gene-0.29, maker-scaffold06610-augustus-gene-0.21, snap_masked-scaffold02073-abinit-gene-0.15, maker-scaffold05362-snap-gene-0.13, maker-scaffold05418-augustus-gene-0.13, maker-scaffold00219-augustus-gene-1.12, g43203, maker-scaffold00103-augustus-gene-0.24,
augustus_masked-scaffold12121-abinit-gene-0.1, augustus_masked-scaffold08404-abinit-gene-0.3, g12813, g31666, maker-scaffold03913-snap-gene-0.24, augustus_masked-scaffold13487-abinit-gene-0.0, g646, maker-scaffold00002-snap-gene-2.39, maker-scaffold05524-snap-gene-0.27, g40402, maker-scaffold05498-augustus-gene-0.12, g45018, g73004, maker-scaffold15941-snap-gene-0.3, maker-scaffold13119-snap-gene-0.5, g20600, maker-scaffold12139-augustus-gene-0.5, maker-scaffold12741-augustus-gene-0.8, augustus_masked-scaffold06107-abinit-gene-0.4, g7322, augustus_masked-scaffold22237-abinit-gene-0.1, g64966, g33560, g4434, g44179,
augustus_masked-scaffold00664-abinit-gene-0.3, g15409, g49796, g47703, maker-scaffold01867-augustus-gene-0.32, g37520, g66235, maker-scaffold00544-augustus-gene-1.6, maker-scaffold00116-snap-gene-1.28, g25603, g76122, g67941, augustus_masked-scaffold16667-abinit-gene-0.0, g45793, g54091, maker-scaffold09101-augustus-gene-0.10, g40347, maker-scaffold03404-snap-gene-0.36, g47376, g7932, g4505, maker-scaffold00937-snap-gene-0.31, g37260, g66615, g37942,
g21430, g4992, g33653, g62327, maker-scaffold04130-augustus-gene-0.28, maker-scaffold02662-snap-gene-0.27, g66634, g55443, g63790, g67113, g31942, g79810, maker-scaffold23187-augustus-gene-0.2, g40637, augustus_masked-scaffold03580-abinit-gene-0.5, g31953, g74186, maker-scaffold01253-augustus-gene-0.22, g27424, maker-scaffold17617-snap-gene-0.10, maker-scaffold03603-augustus-gene-0.22, g66709, snap_masked-scaffold02876-abinit-gene-0.11, g58088, g10147,
augustus_masked-scaffold15659-abinit-gene-0.0, g9606, g52780, g45048, maker-scaffold04060-snap-gene-0.16, g56952, g65735, g54044, maker-scaffold23096-augustus-gene-0.3, g34487, g7810, maker-scaffold00843-snap-gene-0.52, g38812, maker-scaffold04286-augustus-gene-0.19, maker-scaffold08456-augustus-gene-0.5, snap_masked-scaffold23934-abinit-gene-0.4, g9288, g1202, g12871, g36185, maker-scaffold03240-snap-gene-0.23, maker-scaffold05273-snap-gene-0.23, maker-scaffold00138-snap-gene-0.44, snap_masked-scaffold04302-abinit-gene-0.11, g69869,
maker-scaffold01945-snap-gene-0.34, g6636, g1761, g11749, g70627, augustus_masked-scaffold00841-abinit-gene-0.1, augustus_masked-scaffold04573-abinit-gene-0.7, g23353, g28750, g33488, g23284, g59780, g27645, g32097, maker-scaffold00344-snap-gene-1.15, snap_masked-scaffold13872-abinit-gene-0.3, maker-scaffold06629-snap-gene-0.9, g53630, augustus_masked-scaffold37822-abinit-gene-0.0, g36702, g21947, g24152, g33641, snap_masked-scaffold04156-abinit-gene-0.9, g56352,
maker-scaffold10344-snap-gene-0.10, g43323, augustus_masked-scaffold02224-abinit-gene-0.0, g360, g63161, snap_masked-scaffold22368-abinit-gene-0.3, g61428, maker-scaffold01259-augustus-gene-0.31, g29356, g60751, maker-scaffold15831-augustus-gene-0.6, g8266, g65963, g62782, g36457, g19910, maker-scaffold00938-augustus-gene-0.33, g17963, g34527, g74997, snap_masked-scaffold00666-abinit-gene-0.21, maker-scaffold06485-snap-gene-0.18, augustus_masked-scaffold15878-abinit-gene-0.0, g57224, augustus_masked-scaffold05238-abinit-gene-0.3,
maker-scaffold00352-snap-gene-0.41, g19039, g70383, g6048, g14100, maker-scaffold02994-augustus-gene-0.11, g59224, g13967, g6308, snap_masked-scaffold03040-abinit-gene-0.13, g7240, augustus_masked-scaffold25419-abinit-gene-0.0, augustus_masked-scaffold30969-abinit-gene-0.0, g4711, g60413, g17889, g59304, maker-scaffold00337-snap-gene-0.45, maker-scaffold05069-augustus-gene-0.8, g28296, g21887, g22917, g28581, maker-scaffold15141-augustus-gene-0.4, augustus_masked-scaffold01666-abinit-gene-0.2,
g42692, g34540, maker-scaffold05662-snap-gene-0.17, maker-scaffold01600-snap-gene-0.33, g18606, g79110, maker-scaffold00186-snap-gene-0.41, augustus_masked-scaffold02259-abinit-gene-0.4, maker-scaffold00330-snap-gene-0.47, g22052, augustus_masked-scaffold03941-abinit-gene-0.1, g18751, augustus_masked-scaffold04283-abinit-gene-0.2, g39852, g69143, g11035, g63384, g40441, g52920, g22612, maker-scaffold02564-augustus-gene-0.12, g62475, g13438, augustus_masked-scaffold07479-abinit-gene-0.2, g72077,
g17605, snap_masked-scaffold03307-abinit-gene-0.16, maker-scaffold04053-snap-gene-0.14, snap_masked-scaffold05045-abinit-gene-0.12, maker-scaffold01647-snap-gene-0.21, g28834, maker-scaffold06646-augustus-gene-0.12, g42900, maker-scaffold00062-snap-gene-0.22, g61454, g68319, augustus_masked-scaffold12448-abinit-gene-0.0, snap_masked-scaffold03415-abinit-gene-0.9, g32377, g11707, g26804, g75263, augustus_masked-scaffold04983-abinit-gene-0.2, g32048, snap_masked-scaffold03075-abinit-gene-0.11, maker-scaffold05800-augustus-gene-0.11, maker-scaffold05654-augustus-gene-0.11, augustus_masked-scaffold00508-abinit-gene-0.2, augustus_masked-scaffold06849-abinit-gene-0.0, g14231,
g20532, maker-scaffold07202-augustus-gene-0.13, g6112, g27117, maker-scaffold13780-augustus-gene-0.0, g68219, g9995, maker-scaffold10539-snap-gene-0.6, snap_masked-scaffold01107-abinit-gene-0.31, g27740, maker-scaffold09280-snap-gene-0.9, g14338, g61857, maker-scaffold00787-snap-gene-0.27, g26646, g50996, maker-scaffold13569-snap-gene-0.10, g30781, g10370, augustus_masked-scaffold19948-abinit-gene-0.0, g11693, g6793, g1673, g55159, g36835,
augustus_masked-scaffold13059-abinit-gene-0.2, maker-scaffold04607-augustus-gene-0.13, augustus_masked-scaffold01849-abinit-gene-0.1, maker-scaffold00894-snap-gene-0.39, maker-scaffold07408-snap-gene-0.9, g57072, maker-scaffold00700-augustus-gene-0.43, g30695, augustus_masked-scaffold14254-abinit-gene-0.2, augustus_masked-scaffold15902-abinit-gene-0.0, g49417, g19613, g5062, g23211, snap_masked-scaffold02003-abinit-gene-0.9, g23380, maker-scaffold00933-snap-gene-0.45, g15102, maker-scaffold00560-snap-gene-0.42, g62579, g49608, maker-scaffold07140-snap-gene-0.20, g27046, augustus_masked-scaffold01444-abinit-gene-0.8, maker-scaffold18225-augustus-gene-0.3,
g5036, g73144, g24216, maker-scaffold04756-augustus-gene-0.12, g51422, maker-scaffold07217-augustus-gene-0.12, g21385, g14412, maker-scaffold00536-snap-gene-0.51, g47235, g9733, g58813, g78570, g52818, g13527, g32229, g65747, maker-scaffold02161-snap-gene-0.26, augustus_masked-scaffold04142-abinit-gene-0.2, maker-scaffold27345-augustus-gene-0.4, augustus_masked-scaffold00384-abinit-gene-0.2, augustus_masked-scaffold08309-abinit-gene-0.3, g44191, g53527, g16995,
g6717, g62721, g45080, g62343, g6998, g29376, maker-scaffold08887-snap-gene-0.16, g4771, g68001, maker-scaffold01814-snap-gene-0.32, g6222, g20251, g2358, g56895, g74524, maker-scaffold00287-snap-gene-0.42, maker-scaffold13366-snap-gene-0.9, maker-scaffold00826-augustus-gene-0.36, g66908, g68519, augustus_masked-scaffold27421-abinit-gene-0.0, augustus_masked-scaffold01169-abinit-gene-0.11, g4555, g68668, augustus_masked-scaffold00176-abinit-gene-1.1,
maker-scaffold00130-snap-gene-1.30, g68541, g20028, maker-scaffold04024-augustus-gene-0.13, g56602, maker-scaffold05239-snap-gene-0.20, augustus_masked-scaffold05476-abinit-gene-0.4, g21670, g66746, maker-scaffold00654-augustus-gene-0.44, g41590, g6059, maker-scaffold10640-snap-gene-0.16, g65205, maker-scaffold00046-augustus-gene-1.27, maker-scaffold03488-snap-gene-0.25, g57479, maker-scaffold02210-snap-gene-0.27, g29579, g6769, g62919, g16360, maker-scaffold05125-augustus-gene-0.13, g66240, g39709
